NADH dehydrogenase in Coprothermobacter proteolyticus DSM 5265

Genome GCF_000020945.1 (Other_Bacteria); 5 of 15 orthologous groups present.

- NuoM, NADH:ubiquinone oxidoreductase subunit 4 (chain M) (COG1008; EC 7.1.1.2): COPRO5265_RS04375 (WP_012544061.1, 1024 aa)
- NuoG, NADH dehydrogenase/NADH:ubiquinone oxidoreductase 75 kD subunit (chain G) (COG1034; EC 7.1.1.2): COPRO5265_RS05735 (WP_041735777.1, 103 aa)
- NuoI, Formate hydrogenlyase subunit 6/NADH:ubiquinone oxidoreductase 23 kD subunit (chain I) (COG1143; EC 7.1.1.2): COPRO5265_RS04360 (WP_012544198.1, 183 aa), COPRO5265_RS05725 (WP_012544482.1, 161 aa)
- NuoF, NADH:ubiquinone oxidoreductase, NADH-binding 51 kD subunit (chain F) (COG1894; EC 7.1.1.2): COPRO5265_RS00800 (WP_012543737.1, 596 aa)
- NuoE, NADH:ubiquinone oxidoreductase 24 kD subunit (chain E) (COG1905; EC 7.1.1.2): COPRO5265_RS00785 (WP_012544770.1, 172 aa)
Not found in this genome: NuoB (COG0377), NuoD (COG0649), NuoK (COG0713), NuoA (COG0838), NuoJ (COG0839), NuoC (COG0852), NuoH (COG1005), NuoN (COG1007), NuoL (COG1009), NDUFA12 (COG3761)
